S-adenosyl-L-methionine biosynthesis in Gordonia desulfuricans

Class: Amino-acid biosynthesis. Proteins placed by automatic annotation (unreviewed entries).

Sub-pathway: S-adenosyl-L-methionine from L-methionine
Step 1 of 1: methionine adenosyltransferase (EC 2.5.1.6). Genes: metK (GYA93_13660, A0A7K3LSV7)
  L-methionine + ATP + H2O = S-adenosyl-L-methionine + phosphate + diphosphate [RHEA:21080]
